Non-homologous end-joining - Methylocystis heyeri
KEGG pathway mhey03450
Organism: Methylocystis heyeri (Prokaryotes > Bacteria > Alphaproteobacteria > Methylocystis)
The steps and any description are KEGG's general ones. This genome's genes are matched to them by orthology.
Only part of this genome's gene assignments is listed here.
Class: Genetic Information Processing > Replication and repair

[Genes]
* ligD (H2LOC_013050): DNA ligase D [K01971; EC 6.5.1.1]
* H2LOC_013045: Ku protein [K10979]
* H2LOC_013055: Ku protein [K10979]
